MapMan bin: Protein modification > phosphorylation > protein kinase (TLK)
Species: Spirodela polyrhiza
Database: MapMan bin assignment (MapMan store resource 545)
Identifier: 18.4.20
Parent bin: Protein modification > phosphorylation

Genes assigned to this bin (1):
- spipo3g0086700
